AGORA2 Prevotella buccalis DNF00985: Glycolysis/gluconeogenesis
Organism: Prevotella buccalis DNF00985
22 reactions and 18 genes.
Reactions are grouped by the subsystem they have in other AGORA2 strains.

1. Acetyl Coenzyme A Synthetase (ACS), EC 6.2.1.1
   Acetate + ATP + CoA → Acetyl-CoA + AMP + Diphosphate  (cytoplasm)

2. Enolase (ENO), EC 4.2.1.11
   D-Glycerate 2-phosphate ⇌ H2O + Phosphoenolpyruvate  (cytoplasm)
   Genes: HMPREF2140_RS03890

3. Pyruvate Kinase (PYK), EC 2.7.1.40
   ADP + H+ + Phosphoenolpyruvate → ATP + Pyruvate  (cytoplasm)
   Genes: HMPREF2140_RS09580

4. Pyruvate,phosphate dikinase. (PPDK), EC 2.7.9.1
   ATP + phosphate + Pyruvate → AMP + H+ + Phosphoenolpyruvate + Diphosphate  (cytoplasm)
   Genes: HMPREF2140_RS01605

5. phosphoenolpyruvate synthase (PPS), EC 2.7.9.2
   ATP + H2O + Pyruvate → AMP + 2 H+ + Phosphoenolpyruvate + phosphate  (cytoplasm)
   Genes: HMPREF2140_RS02220

6. aldose 1-epimerase (glucose), reversible (GALM1r), EC 5.1.3.3
   beta D-glucose ⇌ D-glucose  (cytoplasm)
   Genes: HMPREF2140_RS05380 or HMPREF2140_RS05395

7. Hexokinase (D-Glucose:ATP) (HEX1), EC 2.7.1.1, 2.7.1.2
   ATP + D-glucose → ADP + D-Glucose 6-phosphate + H+  (cytoplasm)
   Genes: HMPREF2140_RS10415

8. alpha-D-Glucose 6-phosphate ketol-isomerase (G6PI), EC 5.3.1.9
   D-Glucose 6-phosphate ⇌ beta-D-glucose 6-phosphate  (cytoplasm)
   Genes: HMPREF2140_RS00160

9. beta-D-Glucose 6-phosphate ketol-isomerase (G6PI3), EC 5.3.1.9
   beta-D-glucose 6-phosphate ⇌ D-Fructose 6-phosphate  (cytoplasm)
   Genes: HMPREF2140_RS00160

10. Phosphofructokinase (PFK), EC 2.7.1.11
   ATP + D-Fructose 6-phosphate → ADP + D-Fructose 1,6-bisphosphate + H+  (cytoplasm)
   Genes: HMPREF2140_RS01665

11. Fructose-Bisphosphate Aldolase (FBA), EC 4.1.2.13
   D-Fructose 1,6-bisphosphate ⇌ Dihydroxyacetone phosphate + Glyceraldehyde 3-phosphate  (cytoplasm)
   Genes: HMPREF2140_RS02055

12. Triose-Phosphate Isomerase (TPI), EC 5.3.1.1
   Dihydroxyacetone phosphate ⇌ Glyceraldehyde 3-phosphate  (cytoplasm)
   Genes: HMPREF2140_RS03020

13. Glyceraldehyde-3-Phosphate Dehydrogenase (GAPD), EC 1.2.1.12, 1.2.1.59
   Glyceraldehyde 3-phosphate + NAD+ + phosphate ⇌ 3-Phospho-D-glyceroyl phosphate + H+ + NADH  (cytoplasm)
   Genes: HMPREF2140_RS02760

14. Phosphoglycerate Kinase (PGK), EC 2.7.2.3
   3-Phospho-D-glycerate + ATP ⇌ 3-Phospho-D-glyceroyl phosphate + ADP  (cytoplasm)
   Genes: HMPREF2140_RS05055

15. Fructose-Bisphosphatase (FBP), EC 3.1.3.11
   D-Fructose 1,6-bisphosphate + H2O → D-Fructose 6-phosphate + phosphate  (cytoplasm)
   Genes: HMPREF2140_RS07135

16. Glucose-6-Phosphate Isomerase (PGI), EC 5.3.1.9
   D-Glucose 6-phosphate ⇌ D-Fructose 6-phosphate  (cytoplasm)
   Genes: HMPREF2140_RS00160

17. phosphoglucomutase (PGMT2), EC 5.4.2.2
   beta D-Glucose 1-phosphate ⇌ beta-D-glucose 6-phosphate  (cytoplasm)
   Genes: HMPREF2140_RS00155

18. Phosphoglucomutase (PGMT), EC 5.4.2.2, 5.4.2.5, 5.4.2.8
   D-Glucose 1-phosphate ⇌ D-Glucose 6-phosphate  (cytoplasm)
   Genes: HMPREF2140_RS09630

19. ATPD-glucose 6-phosphotransferase (HEXb), EC 2.7.1.1
   ATP + beta D-glucose → ADP + beta-D-glucose 6-phosphate + H+  (cytoplasm)
   Genes: HMPREF2140_RS10415

20. pyruvate dehydrogenase (dihydrolipoamide dehydrogenase) (PDHc), EC 1.8.1.4
   dihydrolipoamide + NAD+ → H+ + lipoamide + NADH  (cytoplasm)
   Genes: HMPREF2140_RS04570

21. Phosphofructokinase (PFK_2), EC 2.7.1.11
   ATP + D-Tagatose 6-phosphate → ADP + H+ + D-Tagatose 1,6-biphosphate  (cytoplasm)
   Genes: HMPREF2140_RS01665

22. Phosphoglycerate Mutase (PGM), EC 5.4.2.1, 5.4.2.11, 5.4.2.12
   D-Glycerate 2-phosphate ⇌ 3-Phospho-D-glycerate  (cytoplasm)
   Genes: HMPREF2140_RS00005

Genes: HMPREF2140_RS03890, HMPREF2140_RS02055, HMPREF2140_RS07135, HMPREF2140_RS00160, HMPREF2140_RS05380, HMPREF2140_RS05395, HMPREF2140_RS02760, HMPREF2140_RS10415, HMPREF2140_RS04570, HMPREF2140_RS01665, HMPREF2140_RS05055, HMPREF2140_RS00005, HMPREF2140_RS09630, HMPREF2140_RS00155, HMPREF2140_RS01605, HMPREF2140_RS02220, HMPREF2140_RS09580, HMPREF2140_RS03020